Organism: Tsuneonella aeria. Proteins placed by automatic annotation (unreviewed entries).

Member: 4-hydroxybenzoate polyprenyltransferase (EC 2.5.1.39). Genes: ubiA (GRI40_12755, A0A6I4THD6)
  all-trans-octaprenyl diphosphate + 4-hydroxybenzoate = 4-hydroxy-3-(all-trans-octaprenyl)benzoate + diphosphate [RHEA:27782]
Member: 2-methoxy-6-polyprenyl-1,4-benzoquinol methylase (EC 2.1.1.201); demethylmenaquinone methyltransferase (EC 2.1.1.163). Genes: ubiE (GRI40_07530, A0A6I4TE47)
  a 2-methoxy-6-(all-trans-polyprenyl)benzene-1,4-diol + S-adenosyl-L-methionine = a 5-methoxy-2-methyl-3-(all-trans-polyprenyl)benzene-1,4-diol + S-adenosyl-L-homocysteine + H(+) [RHEA:28286]
  a 2-demethylmenaquinol + S-adenosyl-L-methionine = a menaquinol + S-adenosyl-L-homocysteine + H(+) [RHEA:42640]
Member: 3-demethylubiquinol 3-O-methyltransferase (EC 2.1.1.64); 2-polyprenyl-6-hydroxyphenol methylase (EC 2.1.1.222). Genes: ubiG (GRI40_10840, A0A6I4TGG5)
  a 3-demethylubiquinol + S-adenosyl-L-methionine = a ubiquinol + S-adenosyl-L-homocysteine + H(+) [RHEA:44380]
  a 3-(all-trans-polyprenyl)benzene-1,2-diol + S-adenosyl-L-methionine = a 2-methoxy-6-(all-trans-polyprenyl)phenol + S-adenosyl-L-homocysteine + H(+) [RHEA:31411]
Member: 3-demethoxyubiquinol 3-hydroxylase (EC 1.14.99.60). Genes: coq7 (GRI40_09655, A0A6I4TD36)
  a 5-methoxy-2-methyl-3-(all-trans-polyprenyl)benzene-1,4-diol + AH2 + O2 = a 3-demethylubiquinol + A + H2O [RHEA:50908]
Other members. Genes: GRI40_03390 (A0A6I4TCD3), ubiB (GRI40_07525, A0A6I4TDC7)

Pathway: ubiquinone biosynthesis (cofactor biosynthesis) in Tsuneonella aeria.
